One subsystem of Gut microbiome atlas model msp_1842, a genome-scale metabolic model of unclassified Bacteroides (metagenomic species pangenome msp_1842): 7 reactions.
The model file names no subsystems; reactions are grouped by the subsystem or pathway that their identifiers have in BiGG, VMH, KEGG or MetaCyc, so a group may be only a fragment of its pathway.

- ATP + Pyridoxal → ADP + Pyridoxal phosphate in the cytosol. ATP:pyridoxal 5'-phosphotransferase (EC 2.7.1.35), no gene assigned.
- NADPH + H+ + Pyridoxal → NADP + Pyridoxol in the cytosol. Pyridoxine:NADP+ 4-oxidoreductase (EC 1.1.1.65), no gene assigned.
- ATP + Pyridoxol → ADP + Pyridoxine phosphate in the cytosol. ATP:pyridoxal 5'-phosphotransferase (EC 2.7.1.35), no gene assigned.
- ATP + PM → ADP + Pyridoxamine phosphate in the cytosol. ATP:pyridoxal 5'-phosphotransferase (EC 2.7.1.35), no gene assigned.
- 2-Oxoglutarate + 4-(Phosphonooxy)-threonine ⇌ L-Glutamate + 2-Oxo-3-hydroxy-4-phosphobutanoate in the cytosol. O-Phospho-4-hydroxy-L-threonine:2-oxoglutarate aminotransferase (EC 2.6.1.52), no gene assigned.
- NAD + 4-(Phosphonooxy)-threonine ⇌ NADH + H+ + 2-Amino-3-oxo-4-phosphonooxybutyrate in the cytosol. NAD-dependent threonine 4-phosphate dehydrogenase (EC 1.1.1.262), no gene assigned.
- H+ + 2-Amino-3-oxo-4-phosphonooxybutyrate → CO2 + 3-Amino-2-oxopropyl phosphate in the cytosol. rxn05116, no gene assigned.

Subsystem: Vitamin B6 metabolism